Dimethylallyl diphosphate biosynthesis in Astatotilapia calliptera

Class: Isoprenoid biosynthesis. Proteins placed by automatic annotation (unreviewed entries).

Sub-pathway: dimethylallyl diphosphate from isopentenyl diphosphate
Step 1 of 1: isopentenyl-diphosphate Delta-isomerase (EC 5.3.3.2). Genes: IDI1 (A0A3P8PP51)
  isopentenyl diphosphate = dimethylallyl diphosphate [RHEA:23284]
